Organism: Corymbia citriodora

Inferred computationally, by protein orthology, from the curated rice pathway; names of forms and residue numbers follow that pathway's proteins.

Steps, following the curated links (steps without a link are placed after those that make their inputs):

Reaction 1: NADPH + L-Lys + alpha-ketoglutarate-----> SACN + H2O + NADP+
Inputs: 2OG [mitochondrial matrix] + L-Lys [mitochondrial matrix] + NADPH [mitochondrial matrix]
Outputs: H2O + NADP+ [mitochondrial matrix] + SACN [mitochondrial matrix]
Enzyme or catalyst: gene-BT93_F2696 [mitochondrion], saccharopine dehydrogenase (NADP+, L-lysine-forming) activity (EC 1.5.1.8)
Where:
  2OG = 2-oxoglutarate(2-)
  L-Lys = L-lysinium(1+)
  SACN = L-saccharopinate(1-)

Reaction 2: Saccharopine ---> 2-aminoadipate-6-semialdehyde
Inputs: H2O + SACN [plastid] + NAD+ [plastid stroma]
Outputs: 2-aminoadipate-6-semialdehyde [plastid] + L-Glu [plastid stroma] + NADH [plastid stroma]
Enzyme or catalyst: gene-BT93_J0279 [plastid], saccharopine dehydrogenase (NAD+, L-glutamate-forming) activity (EC 1.5.1.9)
Where:
  2-aminoadipate-6-semialdehyde = allysine
  L-Glu = L-glutamate(1-)

Reaction 3: 2-aminoadipate-6-semialdehyde + NAD + H2O ---> alpha-aminoadipate + NADH
Inputs: H2O + 2-aminoadipate-6-semialdehyde [mitochondrial matrix] + NAD+ [mitochondrial matrix]
Outputs: alpha-aminoadipate [mitochondrial matrix] + NADH [mitochondrial matrix]
Enzyme or catalyst: gene-BT93_F3412 [mitochondrial matrix], L-aminoadipate-semialdehyde dehydrogenase [NAD(P)+] activity (EC 1.2.1.31)
Where:
  alpha-aminoadipate = 2-aminoadipic acid

Reaction 4: 2-ketoadipate + lipoamide ---> S-glutaryldihydroliopamide + CO2
Inputs: 2-OA + LIPAM
Outputs: S-glutaryldihydrolipoamide + CO2
Location: mitochondrial matrix
Enzyme or catalyst: gene-BT93_G0779, oxoglutarate dehydrogenase (succinyl-transferring) activity (EC 1.2.4.2)
Where:
  2-OA = 2-oxoadipate(2-)
  LIPAM = lipoamide
  S-glutaryldihydrolipoamide = S(8)-glutaryldihydrolipoamide
Leads to: step 5

Reaction 5: S-glutaryldihydrolipoamide + succinyl-CoA ----> Glutaryl-CoA + S-succinyldihydrolipoamide
Inputs: S-glutaryldihydrolipoamide + SUCC-CoA
Outputs: S-succinyldihydrolipoamide + GL-CoA
Location: mitochondrial matrix
Enzyme or catalyst: Homologues of 2-oxoglutarate dehydrogenase E2 component, dihydrolipoyllysine-residue succinyltransferase activity (EC 2.3.1.61)
Where:
  SUCC-CoA = succinyl-CoA(5-)
  S-succinyldihydrolipoamide = S(8)-succinyldihydrolipoamide
  GL-CoA = glutaryl-CoA(5-)
  Homologues of 2-oxoglutarate dehydrogenase E2 component = any of gene-BT93_C0379, gene-BT93_E1690

Members (6): gene-BT93_C0379, gene-BT93_E1690, gene-BT93_F2696, gene-BT93_F3412, gene-BT93_G0779, gene-BT93_J0279

Name of the pathway: Lysine degradation II
Plant Reactome R-CCI-1119365

Part of: Amino acid catabolism